EMBL GEMs endosymbiont TC1 of Trimyema compressum: Amino acids and related molecules
Organism: endosymbiont TC1 of Trimyema compressum
7 reactions and 5 genes.
The model file names no subsystems; reactions are grouped by the subsystem or pathway that their identifiers have in BiGG, VMH, KEGG or MetaCyc, so a group may be only a fragment of its pathway.

1. Acetylornithine deacetylase, EC 3.5.1.14, 3.5.1.16
   N2-Acetyl-L-ornithine + H2O → Acetate + L Ornithine  (cytosol)
   Genes: WP_088369240.1

2. Ornithine carbamoyltransferase, EC 2.1.3.3
   Carbamoyl phosphate + L Ornithine ⇌ L-Citrulline + H+ + Phosphate  (cytosol)
   Genes: WP_088369542.1

3. Ornithine transacetylase, EC 2.3.1.35
   N2-Acetyl-L-ornithine + L-Glutamate ⇌ N-Acetyl-L-glutamate + L Ornithine  (cytosol)
   Genes: WP_088370439.1

4. Imidazoleglycerol phosphate dehydratase, EC 4.2.1.19
   D-erythro-1-(Imidazol-4-yl)glycerol 3-phosphate + H+ → H2O + 3-(Imidazol-4-yl)-2-oxopropyl phosphate  (cytosol)

5. Phosphoribosyl AMP cyclohydrolase, EC 3.5.4.19
   H+ + H2O + 1-(5-Phosphoribosyl)-AMP → 1-(5-Phosphoribosyl)-5-[(5-phosphoribosylamino)methylideneamino]imidazole-4-carboxamide  (cytosol)
   Genes: WP_088369909.1

6. O succinylhomoserine lyase  methanethiol, EC 4.2.99.9
   O-Succinyl-L-homoserine + Methanethiol → H+ + L-Methionine + Succinate  (cytosol)

7. Tryptophanase  L cysteine, EC 4.4.1.1, 4.4.1.28, 4.4.1.8
   L-Cysteine + H2O → H+ + Hydrogen sulfide + Ammonium + Pyruvate  (cytosol)
   Genes: WP_088370391.1